FMN biosynthesis in Hymenobacter swuensis DY53

Class: Cofactor biosynthesis. Proteins placed by automatic annotation (unreviewed entries).

Sub-pathway: FMN from riboflavin (ATP route)
Step 1 of 1: riboflavin kinase (EC 2.7.1.26); FAD synthase (EC 2.7.7.2). Genes: Hsw_3085 (W8FAE1)
  riboflavin + ATP = FMN + ADP + H(+) [RHEA:14357]
  FMN + ATP + H(+) = FAD + diphosphate [RHEA:17237]
